N-acetylmuramate degradation in Liquorilactobacillus oeni DSM 19972

Class: Amino-sugar metabolism. Proteins placed by automatic annotation (unreviewed entries).

Member: N-acetylmuramic acid 6-phosphate etherase (EC 4.2.1.126). Genes: murQ (FD46_GL001630, A0A0R1MJ47)
  N-acetyl-D-muramate 6-phosphate + H2O = N-acetyl-D-glucosamine 6-phosphate + (R)-lactate [RHEA:26410]
